AMP biosynthesis via salvage pathway in Natrialba hulunbeirensis JCM 10989

Class: Purine metabolism. Proteins placed by automatic annotation (unreviewed entries).

Sub-pathway: AMP from ADP
Step 1 of 1: adenylate kinase (EC 2.7.4.3). Genes: adk (C483_01386, M0A8Y2)
  AMP + ATP = 2 ADP [RHEA:12973]
